Terpenoid backbone biosynthesis - Vibrio mediterranei
KEGG pathway vsh00900
Organism: Vibrio mediterranei (Prokaryotes > Bacteria > other Gammaproteobacteria > Vibrio)
The steps and any description are KEGG's general ones. This genome's genes are matched to them by orthology.
Class: Metabolism > Metabolism of terpenoids and polyketides

Terpenoids, also known as isoprenoids, are a large class of natural products consisting of isoprene (C5) units. There are two biosynthetic pathways, the mevalonate pathway and the non-mevalonate pathway or the MEP/DOXP pathway, for the terpenoid building blocks: isopentenyl diphosphate (IPP) and dimethylallyl diphosphate (DMAPP). The action of prenyltransferases then generates higher-order building blocks: geranyl diphosphate (GPP), farsenyl diphosphate (FPP), and geranylgeranyl diphosphate (GGPP), which are the precursors of monoterpenoids (C10), sesquiterpenoids (C15), and diterpenoids (C20), respectively. Condensation of these building blocks gives rise to the precursors of sterols (C30) and carotenoids (C40). The MEP/DOXP pathway is absent in higher animals and fungi, but in green plants the MEP/DOXP and mevalonate pathways co-exist in separate cellular compartments. The MEP/DOXP pathway, operating in the plastids, is responsible for the formation of essential oil monoterpenes and linalyl acetate, some sesquiterpenes, diterpenes, and carotenoids and phytol. The mevalonate pathway, operating in the cytosol, gives rise to triterpenes, sterols, and most sesquiterpenes.

C5 isoprenoid biosynthesis, non-mevalonate pathway (module M00096, complete in this genome):
(1) D-Glyceraldehyde 3-phosphate + Pyruvate <=> 1-Deoxy-D-xylulose 5-phosphate. Pyruvate + D-Glyceraldehyde 3-phosphate <=> 1-Deoxy-D-xylulose 5-phosphate + CO2 (R05636, EC 2.2.1.7). Catalysed by 1-deoxy-D-xylulose-5-phosphate synthase: BSZ05_10230.
(2) 1-Deoxy-D-xylulose 5-phosphate => 2-C-Methyl-D-erythritol 4-phosphate. 2-C-Methyl-D-erythritol 4-phosphate + NADP+ <=> 1-Deoxy-D-xylulose 5-phosphate + NADPH + H+ (R05688, EC 1.1.1.267). Catalysed by 1-deoxy-D-xylulose-5-phosphate reductoisomerase: BSZ05_02825.
(3) 2-C-Methyl-D-erythritol 4-phosphate => 4-(Cytidine 5'-diphospho)-2-C-methyl-D-erythritol. 2-C-Methyl-D-erythritol 4-phosphate + CTP <=> 4-(Cytidine 5'-diphospho)-2-C-methyl-D-erythritol + Diphosphate (R05633, EC 2.7.7.60). Catalysed by 2-C-methyl-D-erythritol 4-phosphate cytidylyltransferase: BSZ05_03890.
(4) 4-(Cytidine 5'-diphospho)-2-C-methyl-D-erythritol => 2-Phospho-4-(cytidine 5'-diphospho)-2-C-methyl-D-erythritol. 4-(Cytidine 5'-diphospho)-2-C-methyl-D-erythritol + ATP <=> 2-Phospho-4-(cytidine 5'-diphospho)-2-C-methyl-D-erythritol + ADP (R05634, EC 2.7.1.148). Catalysed by 4-diphosphocytidyl-2-C-methyl-D-erythritol kinase: BSZ05_10690.
(5) 2-Phospho-4-(cytidine 5'-diphospho)-2-C-methyl-D-erythritol => 2-C-Methyl-D-erythritol 2,4-cyclodiphosphate. 2-Phospho-4-(cytidine 5'-diphospho)-2-C-methyl-D-erythritol <=> 2-C-Methyl-D-erythritol 2,4-cyclodiphosphate + CMP (R05637, EC 4.6.1.12). Catalysed by 2-C-methyl-D-erythritol 2,4-cyclodiphosphate synthase: BSZ05_03885.
(6) 2-C-Methyl-D-erythritol 2,4-cyclodiphosphate => 1-Hydroxy-2-methyl-2-butenyl 4-diphosphate. 2-C-Methyl-D-erythritol 2,4-cyclodiphosphate + 2 Reduced ferredoxin <=> 1-Hydroxy-2-methyl-2-butenyl 4-diphosphate + H2O + 2 Oxidized ferredoxin (R08689, EC 1.17.7.1). Catalysed by (E)-4-hydroxy-3-methylbut-2-enyl-diphosphate synthase: BSZ05_03130. Alternatively: 1-Hydroxy-2-methyl-2-butenyl 4-diphosphate + H2O + Oxidized flavodoxin <=> 2-C-Methyl-D-erythritol 2,4-cyclodiphosphate + Reduced flavodoxin (R10859, EC 1.17.7.3). Catalysed by (E)-4-hydroxy-3-methylbut-2-enyl-diphosphate synthase: BSZ05_03130.
(7) 1-Hydroxy-2-methyl-2-butenyl 4-diphosphate => Isopentenyl diphosphate. 1-Hydroxy-2-methyl-2-butenyl 4-diphosphate + 2 Reduced ferredoxin + 2 H+ <=> Isopentenyl diphosphate + 2 Oxidized ferredoxin + H2O (R05884, EC 1.17.7.4). Catalysed by 4-hydroxy-3-methylbut-2-en-1-yl diphosphate reductase: BSZ05_09520.
(8) Isopentenyl diphosphate <=> Dimethylallyl diphosphate (R01123, EC 5.3.3.2). Catalysed by isopentenyl-diphosphate Delta-isomerase: BSZ05_20985.

C10-C20 isoprenoid biosynthesis, bacteria (module M00364, complete in this genome):
(1) Dimethylallyl diphosphate + Isopentenyl diphosphate => Geranyl diphosphate. Dimethylallyl diphosphate + Isopentenyl diphosphate <=> Diphosphate + Geranyl diphosphate (R01658, EC 2.5.1.1). Catalysed by farnesyl diphosphate synthase: BSZ05_10235.
(2) Geranyl diphosphate + Isopentenyl diphosphate => trans,trans-Farnesyl diphosphate. Geranyl diphosphate + Isopentenyl diphosphate <=> Diphosphate + trans,trans-Farnesyl diphosphate (R02003, EC 2.5.1.10). Catalysed by farnesyl diphosphate synthase: BSZ05_10235.
(3) trans,trans-Farnesyl diphosphate + Isopentenyl diphosphate => Geranylgeranyl diphosphate. Reaction R02061. No gene is listed for this step.

Further reactions:
Acetyl-CoA <=> Acetoacetyl-CoA. 2 Acetyl-CoA <=> CoA + Acetoacetyl-CoA (R00238, EC 2.3.1.9). Catalysed by acetyl-CoA C-acetyltransferase: BSZ05_13585, BSZ05_14160, BSZ05_21775.
(S)-3-Hydroxy-3-methylglutaryl-CoA => (R)-Mevalonate. (R)-Mevalonate + CoA + 2 NADP+ <=> (S)-3-Hydroxy-3-methylglutaryl-CoA + 2 NADPH + 2 H+ (R02082, EC 1.1.1.34). Catalysed by hydroxymethylglutaryl-CoA reductase (NADPH): BSZ05_22230.
trans-Anhydromevalonate 5-phosphate => Isopentenyl phosphate. trans-Anhydromevalonate 5-phosphate <=> Isopentenyl phosphate + CO2 (R12895, EC 4.1.1.126). Catalysed by flavin prenyltransferase: BSZ05_08205.
1-Hydroxy-2-methyl-2-butenyl 4-diphosphate => Dimethylallyl diphosphate. Dimethylallyl diphosphate + 2 Oxidized ferredoxin + H2O <=> 1-Hydroxy-2-methyl-2-butenyl 4-diphosphate + 2 Reduced ferredoxin + 2 H+ (R08210, EC 1.17.7.4). Catalysed by 4-hydroxy-3-methylbut-2-en-1-yl diphosphate reductase: BSZ05_09520.
trans,trans-Farnesyl diphosphate => di-trans,poly-cis-Undecaprenyl diphosphate. trans,trans-Farnesyl diphosphate + 8 Isopentenyl diphosphate <=> di-trans,poly-cis-Undecaprenyl diphosphate + 8 Diphosphate (R06447, EC 2.5.1.31). Catalysed by undecaprenyl diphosphate synthase: BSZ05_02835.
trans,trans-Farnesyl diphosphate => all-trans-Octaprenyl diphosphate. trans,trans-Farnesyl diphosphate + 5 Isopentenyl diphosphate <=> all-trans-Octaprenyl diphosphate + 5 Diphosphate (R09248, EC 2.5.1.90). Catalysed by octaprenyl-diphosphate synthase: BSZ05_09105.

Modules complete in this genome:
C10-C20 isoprenoid biosynthesis, bacteria (M00364)
C5 isoprenoid biosynthesis, non-mevalonate pathway (M00096)
